Nitrotoluene degradation in Thermococcus sibiricus (strain MM 739 / DSM 12597)
Subsystem of Path2Models BMID000000141148, a genome-scale metabolic model of Thermococcus sibiricus (strain MM 739 / DSM 12597). It holds 1 reaction and 5 genes.
The model assigns no subsystems; reactions are grouped by the KEGG pathway of their KEGG reaction, so a group may be only a fragment of its pathway. Arrows are two-way because the pipeline did not curate directions.

1. R08034 (MNXR17778_i), EC 1.12.7.2, 1.12.99.6, 1.2.7.1, 1.2.7.4, 1.2.99.2, 2.1.1.245
   2,4-Diamino-6-nitrotoluene <-> 2,4-Diamino-6-hydroxylaminotoluene  (intracellular)
   Genes: porB [TSIB_1378] or porA [TSIB_1379] or porD [TSIB_1380] or TSIB_RS06705 [TSIB_1381] or porA [TSIB_1382] or TSIB_RS06720 [TSIB_1384]

Genes: porB, porA, porD, TSIB_RS06705, TSIB_RS06720